Multi-process regulation > TOR (Target Of Rapamycin) signalling
Aegilops tauschii, MapMan bin assignment (PLAZA 5.0)

Identifier: 27.10
Parent bin: Multi-process regulation
Child terms with annotated genes: Multi-process regulation > TOR (Target Of Rapamycin) signalling > TORC complex (3); Multi-process regulation > TOR (Target Of Rapamycin) signalling > TOR kinase substrates (3); Multi-process regulation > TOR (Target Of Rapamycin) signalling > protein kinase (YAK1) (2)

Multi-process regulation > TOR (Target Of Rapamycin) signalling > TORC complex (3):
AET4Gv20040000, AET5Gv20384700, AET1Gv20563900

Multi-process regulation > TOR (Target Of Rapamycin) signalling > TOR kinase substrates (3):
- AET2Gv20769500
- AET4Gv20603100
- AET7Gv20780400

Multi-process regulation > TOR (Target Of Rapamycin) signalling > protein kinase (YAK1) (2):
AET6Gv20687400, AET2Gv20961000
